Regulon: LOC103875035 targets
Species: Brassica rapa
Database: PlantRegMap

Genes with the motif in their promoter (621):
LOC103842871, LOC103829445, LOC103834041, TRNAY-GUA, LOC103857931, LOC103873650, LOC103874657, LOC103843908, LOC103874908, LOC103837105, LOC103857547, LOC103862379, LOC103870681, LOC103832579, LOC103874972, LOC103846992, LOC103871398, LOC103841562, LOC103829457, LOC103863913, LOC103872429, LOC103872031, LOC103833125, LOC103850995, LOC103874883,
LOC103839735, LOC103860966, LOC103854736, LOC103850965, LOC103836597, LOC103858961, LOC103862269, LOC103848170, LOC103853973, LOC103840983, LOC103870671, TRNAE-CUC, LOC103840903, LOC103827942, LOC103828161, LOC103836557, LOC103860451, LOC103856206, LOC103836004, LOC103837860, LOC103840674, LOC103843751, LOC103835978, LOC103847770, LOC103844867,
LOC103841060, LOC103829441, LOC103849982, LOC103836161, LOC103833584, LOC103842211, LOC103832868, LOC103836108, LOC103837746, LOC103870970, LOC103854418, LOC103855475, LOC103845178, LOC103841030, LOC103849798, LOC103866826, LOC103835932, LOC103844000, LOC103845586, LOC103848990, LOC103865276, LOC103840858, LOC103873095, LOC103844333, LOC103837671,
LOC103855017, LOC103841051, LOC103841041, LOC103859004, LOC103843426, LOC103873094, LOC103870486, LOC103871932, LOC103874735, LOC103839818, LOC103843620, LOC103846343, LOC103857618, LOC103845262, LOC103855548, LOC103840427, LOC103843379, LOC103846434, LOC103838255, LOC103840079, LOC103848294, LOC103872343, LOC103833912, LOC103874090, LOC103869503,
LOC103831286, LOC103861549, LOC103851345, LOC103847414, LOC103832923, LOC103838467, LOC103846543, LOC103855764, LOC103831048, LOC103841179, LOC103839173, LOC103869561, LOC103874700, LOC103874893, LOC103867544, LOC103859958, LOC103839910, LOC103859294, LOC103837797, LOC103865226, LOC103874854, LOC103851939, LOC103845726, LOC103873061, LOC103840803,
LOC103872969, LOC103871051, LOC103828727, LOC103844396, LOC103831390, LOC103863257, LOC103859480, LOC103842642, LOC103850453, LOC103845904, LOC103832124, LOC103868818, LOC103854795, LOC103864453, LOC103846854, LOC103855990, LOC103855978, LOC103855754, LOC103863377, LOC103857048, LOC103846991, LOC103872918, LOC103872335, LOC103848637, LOC103861285,
LOC103859270, LOC103868975, LOC103849256, LOC103848893, LOC103842187, LOC103869062, LOC103849628, LOC103872979, LOC103856651, LOC103845668, LOC103842452, LOC103859730, LOC103867527, LOC103869709, LOC103860346, LOC103857054, LOC103857091, LOC103834263, LOC103870811, LOC103833918, LOC103834772, LOC103851705, LOC103859293, LOC103862563, LOC103865434,
LOC103859566, LOC103854553, LOC103834867, LOC103864550, LOC103848932, LOC103843095, LOC103859830, LOC103830429, LOC103845155, LOC103840758, LOC103828500, LOC103855163, LOC103832110, LOC103852291, LOC103847436, LOC103873648, LOC103874488, LOC103833167, LOC103837672, LOC103857366, LOC103836475, LOC103831257, LOC103842879, LOC103844897, LOC103866827,
LOC103835558, LOC103836748, LOC103847749, LOC103864791, LOC103838408, LOC103851944, LOC103854256, LOC103864103, LOC103869821, LOC103857693, LOC103852726, LOC103855611, LOC103860829, LOC103843412, LOC103874853, TRNAR-CCU, LOC103856910, LOC103874397, LOC103862860, LOC103869026, LOC103866086, LOC103851937, LOC103846289, LOC103836243, LOC103832783,
LOC103833775, LOC103851798, LOC103829710, LOC103863259, LOC103872875, LOC103842889, LOC103830526, LOC103836204, LOC103873658, LOC103853270, LOC103831416, LOC103860629, LOC103854788, LOC103840962, LOC103873677, LOC103861790, LOC103837814, LOC103869736, LOC103844068, LOC103867009, LOC103856866, LOC103874561, LOC103836156, LOC103838894, LOC103875204,
LOC103841475, LOC103865020, LOC103862224, LOC103837988, LOC103830692, LOC103836002, LOC103872188, LOC103875180, LOC103873917, LOC103838015, LOC103841377, LOC103869479, LOC103844285, LOC103866362, LOC103840867, LOC103874312, LOC103864749, LOC103830694, LOC103865853, LOC103861521, LOC103863606, LOC103846544, LOC103846833, LOC103869650, LOC103837912,
LOC103871406, LOC103827711, LOC103859258, LOC103832977, LOC103861897, LOC103865709, LOC103870360, LOC103836753, LOC103866617, LOC103835768, LOC103858493, LOC103852783, LOC103844393, LOC103832495, LOC103828071, LOC103837784, LOC103837350, LOC103857863, LOC103828291, LOC103858801, LOC103871570, LOC103837904, LOC103849462, LOC103843786, LOC103849983,
LOC103862060, LOC103827653, LOC103847413, LOC103864054, LOC103850219, LOC103869758, LOC103842880, LOC103835353, LOC103846285, LOC103857911, LOC103856152, LOC103844666, LOC103840193, LOC103872897, LOC103833619, LOC103842212, LOC103828467, LOC103856526, LOC103834946, LOC103856117, LOC103846880, LOC103864248, LOC103873307, LOC103836235, LOC103830744,
LOC103866710, LOC103845493, LOC103858879, LOC103839279, LOC103863505, LOC103829436, LOC103842819, LOC103871852, LOC103849090, LOC103860484, LOC103837839, LOC103864011, LOC103860583, LOC103853563, LOC103872871, LOC103842239, LOC103841428, LOC103845948, LOC103858069, LOC103866404, LOC103840741, LOC103831716, LOC103843278, LOC103842565, LOC103835021,
LOC103866536, LOC103866561, LOC103859468, LOC103857582, LOC103827934, LOC103872430, LOC103874851, LOC103850277, LOC103830667, LOC103856611, LOC103866291, LOC103852716, LOC103840447, LOC103828012, LOC103851891, LOC103850278, LOC103856667, LOC103855183, LOC103837842, LOC103872876, LOC103837205, LOC103836640, LOC103838089, LOC103869808, LOC103833621,
LOC103874136, LOC103847439, LOC103846769, LOC103837641, LOC103834169, LOC103831631, LOC103860447, LOC103862278, LOC103860180, LOC103864404, LOC103846647, LOC103854551, LOC103855996, LOC103837241, LOC103832907, LOC103854108, LOC103830390, LOC103865347, LOC103869223, LOC103869052, LOC103851060, LOC103856844, LOC103848764, LOC103852851, LOC103874187,
LOC103845838, LOC103842066, LOC103870949, LOC103848320, LOC103864635, LOC103833111, LOC103840060, LOC103850540, LOC103864737, LOC103847369, LOC103860419, LOC103845974, LOC103859676, LOC103835685, LOC103847507, LOC103839314, LOC103843211, LOC103856551, LOC103829855, LOC103839466, LOC103829062, LOC103837884, LOC103858255, LOC103856965, LOC103833523,
LOC103838142, LOC103828763, LOC103832083, LOC103856001, LOC103837319, LOC103847437, LOC103863542, LOC103827602, LOC103858929, LOC103857596, LOC103872339, LOC103859778, LOC103845193, LOC103846940, LOC103865982, LOC103844323, LOC103854565, LOC103861775, LOC103857439, LOC103852684, LOC103851772, LOC103841554, LOC103850892, LOC103868308, LOC103857149,
LOC103866209, LOC103869529, LOC103870245, LOC103837527, LOC103857577, LOC103833962, LOC103859783, LOC103834686, LOC103839117, LOC103829671, LOC103873365, LOC103863404, LOC103857605, LOC103862682, LOC103827913, LOC103837662, LOC103845064, LOC103838791, LOC103867299, LOC103845471, LOC103870350, LOC103872564, LOC103834493, LOC103874928, LOC103850679,
LOC103847056, LOC103866794, LOC103832049, LOC103861726, LOC103864341, LOC103851877, LOC103841525, LOC103859960, LOC103852114, LOC103833144, LOC103867641, LOC103859584, LOC103841686, LOC103861522, LOC103845573, TRNAI-AAU, LOC103872434, LOC103872917, LOC103867268, LOC103851644, LOC103858362, LOC103855875, LOC103863419, LOC103842234, LOC103844715,
LOC103850478, LOC103828214, LOC103837924, LOC103851403, LOC103845534, LOC103855151, LOC103843378, LOC103847839, LOC103866772, LOC103854229, LOC103865166, LOC103836100, TRNAL-AAG, LOC103874250, LOC103852034, LOC103873439, LOC103838490, LOC103849634, LOC103845487, LOC103831032, TRNAC-GCA, LOC103856032, LOC103863639, LOC103866803, LOC103852665,
LOC103866095, LOC103841746, LOC103837597, LOC103855501, LOC103874845, LOC103846426, LOC103835772, LOC103857714, LOC103864344, LOC103872661, LOC103858523, LOC103842047, LOC103861638, LOC103871052, LOC103867618, LOC103857795, LOC103850217, LOC103867743, LOC103860927, LOC103865942, LOC103834910, LOC103868784, LOC103828100, LOC103865037, LOC103866445,
LOC103832086, LOC103837233, LOC103870641, LOC103870391, LOC103840249, LOC103846630, LOC103844477, LOC103873584, LOC103844223, LOC103837264, LOC103833620, LOC103829267, LOC103838606, LOC103865422, LOC103871076, LOC103850493, LOC103859526, LOC103866995, LOC103868857, LOC103831249, LOC103830547, LOC103873018, LOC103851133, LOC103874999, LOC103841871,
LOC103840932, LOC103866806, LOC103860987, LOC103832156, LOC103858488, LOC103871109, LOC103851135, LOC103830333, LOC103864337, LOC103839902, LOC103856572, LOC103834376, LOC103851287, LOC103839193, LOC103836050, LOC103854550, LOC103831134, LOC103845061, LOC103829898, LOC103842579, MIR824, LOC103865433, LOC103836297, LOC103866431, LOC103832310,
LOC103847698, LOC103828730, LOC103868667, LOC103866180, LOC103846575, LOC103870121, LOC103828396, LOC103834321, LOC103835886, LOC103855154, LOC103851929, LOC103868485, LOC103868191, LOC103862127, LOC103857898, LOC103837528, LOC103836276, LOC103874266, LOC103832178, TRNAI-GAU, LOC103864077
